Organism: Thalassococcus profundi. Proteins placed by automatic annotation (unreviewed entries).

Sub-pathway: formate from formaldehyde (glutathione route)
Step 1 of 3: S-(hydroxymethyl)glutathione synthase (EC 4.4.1.22). Genes: gfa (DU478_18370, A0A369THE9)
  S-(hydroxymethyl)glutathione = glutathione + formaldehyde [RHEA:22488]

Pathway: formaldehyde degradation (one-carbon metabolism) in Thalassococcus profundi.
